Carbohydrate-active enzymes of one genome, by CAZy family (locus or protein name [GenBank protein]).
Glycoside Hydrolases (GH) in 21 proteins; GlycosylTransferases (GT) in 25 proteins; Carbohydrate Esterases (CE) in 1 proteins; Carbohydrate-Binding Modules (CBM) in 2 proteins

GH12 (2): SULO_14140 [AZF82377.1]; SULO_01705 [AZF80346.1]
GH13 (1): SULO_14350 [AZF82413.1]
GH15 (6): SULO_10065 [AZF81771.1]; SULO_02860 [AZF80543.1]; SULO_10925 (fragment) [AZF81914.1]; SULO_10915 (fragment) [AZF81912.1]; SULO_01365 [AZF82516.1]; SULO_02800 [AZF80531.1]
GH29 (2): SULO_04080 (fragment) [AZF80744.1]; SULO_04075 (fragment) [AZF80743.1]
GH31 (1): SULO_04020 [AZF80735.1]
GH36 (1): SULO_04415 [AZF80800.1]
GH57 (2): SULO_10055 [AZF81769.1]; SULO_10950 [AZF81917.1]
GH116 (2): SULO_02470 [AZF80471.1]; SULO_14135 [AZF82376.1]
GH133 (1): SULO_10070 [AZF81772.1]
GH170 (1): SULO_11420 [AZF81988.1]
GT2 (11): SULO_04955 [AZF80897.1]; SULO_12955 [AZF82208.1]; SULO_00970 [AZF80218.1]; SULO_12930 (fragment) [AZF82206.1]; SULO_04010 [AZF80733.1]; SULO_12960 [AZF82634.1]; SULO_11555 [AZF82011.1]; SULO_11510 [AZF82003.1]; SULO_05550 [AZF80996.1]; SULO_05005 [AZF80907.1]; SULO_12970 [AZF82209.1]
GT4 (8): SULO_12770 [AZF82184.1]; SULO_07000 [AZF81242.1]; SULO_02970 [AZF80565.1]; SULO_08855 [AZF81566.1]; SULO_03930 [AZF82533.1]; SULO_02120 [AZF80414.1]; SULO_03520 [AZF80657.1]; SULO_02865 [AZF80544.1]
GT5 (1): SULO_10050 [AZF81768.1]
GT21 (1): SULO_00135 [AZF80070.1]
GT35 (1): SULO_01725 [AZF80350.1]
GT66 (1): SULO_10370 [AZF81819.1]
GT115 (1): SULO_01450 [AZF80302.1]
GTnc (1): SULO_04890 [AZF80885.1]
CE14 (1): SULO_03525 [AZF80658.1]
CBM48+GH13 (2): SULO_14340 (TreZ) [AZF82411.1]; SULO_14345 (GlgX) [AZF82412.1]

Together, these records describe Saccharolobus solfataricus SARC-O.